Pathway: Phenylalanine metabolism - Deinococcus aquaticus
KEGG pathway daqu00360
Organism: Deinococcus aquaticus (Prokaryotes > Bacteria > Deinococcota > Deinococcus)
Genes are placed on KEGG's reference pathway by orthology. The organism may not use every step.
Class: Metabolism > Amino acid metabolism

Phenylacetate degradation, phenylaxetate => acetyl-CoA/succinyl-CoA (module M00878, partly present)
(1) Phenylacetic acid => Phenylacetyl-CoA. ATP + Phenylacetic acid + CoA <=> AMP + Diphosphate + Phenylacetyl-CoA (R02539, EC 6.2.1.30). Catalysed by phenylacetate-CoA ligase: M8445_15385.
(2) Phenylacetyl-CoA => 2-(1,2-Epoxy-1,2-dihydrophenyl)acetyl-CoA. Phenylacetyl-CoA + Oxygen + NADPH + H+ <=> 2-(1,2-Epoxy-1,2-dihydrophenyl)acetyl-CoA + H2O + NADP+ (R09838, EC 1.14.13.149). Catalysed by ring-1,2-phenylacetyl-CoA epoxidase subunit PaaA: paaG (M8445_06555); ring-1,2-phenylacetyl-CoA epoxidase subunit PaaB: M8445_06560; ring-1,2-phenylacetyl-CoA epoxidase subunit PaaC: paaC (M8445_06565); ring-1,2-phenylacetyl-CoA epoxidase subunit PaaD: paaJ (M8445_06570).
(3) 2-(1,2-Epoxy-1,2-dihydrophenyl)acetyl-CoA <=> 2-Oxepin-2(3H)-ylideneacetyl-CoA (R09837, EC 5.3.3.18). Catalysed by 2-(1,2-epoxy-1,2-dihydrophenyl)acetyl-CoA isomerase: M8445_02180.
(4) 2-Oxepin-2(3H)-ylideneacetyl-CoA => 3-Oxo-5,6-dehydrosuberyl-CoA semialdehyde. 2-Oxepin-2(3H)-ylideneacetyl-CoA + H2O <=> 3-Oxo-5,6-dehydrosuberyl-CoA semialdehyde (R09836, EC 3.3.2.12). Catalysed by oxepin-CoA hydrolase / 3-oxo-5,6-dehydrosuberyl-CoA semialdehyde dehydrogenase: paaZ (M8445_06585).
(5) 3-Oxo-5,6-dehydrosuberyl-CoA semialdehyde => 3-Oxo-5,6-dehydrosuberyl-CoA. 3-Oxo-5,6-dehydrosuberyl-CoA semialdehyde + NADP+ + H2O <=> 3-Oxo-5,6-dehydrosuberyl-CoA + NADPH + H+ (R09820, EC 1.2.1.91). Catalysed by oxepin-CoA hydrolase / 3-oxo-5,6-dehydrosuberyl-CoA semialdehyde dehydrogenase: paaZ.
(6) 3-Oxo-5,6-dehydrosuberyl-CoA => 5-Carboxy-2-pentenoyl-CoA. 3-Oxo-5,6-dehydrosuberyl-CoA + CoA <=> 5-Carboxy-2-pentenoyl-CoA + Acetyl-CoA (R09839, EC 2.3.1.223). Catalysed by 2-(1,2-epoxy-1,2-dihydrophenyl)acetyl-CoA isomerase: M8445_02180.
(7) 5-Carboxy-2-pentenoyl-CoA => (3S)-3-Hydroxyadipyl-CoA. Reaction R06942. No gene is listed for this step.
(8) (3S)-3-Hydroxyadipyl-CoA => 3-Oxoadipyl-CoA. (3S)-3-Hydroxyadipyl-CoA + NAD+ <=> 3-Oxoadipyl-CoA + NADH + H+ (R06941, EC 1.1.1.157). Catalysed by 3-hydroxybutyryl-CoA dehydrogenase: M8445_11010.
(9) 3-Oxoadipyl-CoA => Succinyl-CoA. Reaction R00829. No gene is listed for this step.

Further reactions
- trans-Cinnamate => cis-3-(3-Carboxyethenyl)-3,5-cyclohexadiene-1,2-diol. trans-Cinnamate + Oxygen + NADH + H+ <=> cis-3-(3-Carboxyethenyl)-3,5-cyclohexadiene-1,2-diol + NAD+ (R06783, EC 1.14.12.19). Catalysed by 3-phenylpropionate/trans-cinnamate dioxygenase ferredoxin component: M8445_08625.
- Phenylpropanoate => cis-3-(Carboxy-ethyl)-3,5-cyclo-hexadiene-1,2-diol. Phenylpropanoate + Oxygen + NADH + H+ <=> cis-3-(Carboxy-ethyl)-3,5-cyclo-hexadiene-1,2-diol + NAD+ (R06782, EC 1.14.12.19). Catalysed by 3-phenylpropionate/trans-cinnamate dioxygenase ferredoxin component: M8445_08625.
- Phenylpyruvate <=> L-Phenylalanine. L-Phenylalanine + 2-Oxoglutarate <=> Phenylpyruvate + L-Glutamate (R00694, EC 2.6.1.1, 2.6.1.9). Catalysed by aspartate aminotransferase: M8445_13110; histidinol-phosphate aminotransferase: hisC (M8445_03850), M8445_15610.
- 2-Phenylacetamide => Phenylacetic acid. 2-Phenylacetamide + H2O <=> Phenylacetic acid + Ammonia (R02540, EC 3.5.1.4). Catalysed by amidase: M8445_11365, M8445_13860.
